One subsystem of AGORA2 Lactonifactor longoviformis DSM 17459, a genome-scale metabolic model of Lactonifactor longoviformis DSM 17459, version 2.01: 26 reactions and 22 genes.
Reactions are grouped by the subsystem they have in other AGORA2 strains.

- (R)-2,3-Dihydroxy-3-methylpentanoate + NADP+ ⇌ (R)-3-Hydroxy-3-methyl-2-oxopentanoate + H+ + NADPH in the cytoplasm. (R)-2,3-Dihydroxy-3-methylpentanoate:NADP+ oxidoreductase (EC 1.1.1.86), encoded by BUA56_RS08825.
- (S)-2-Aceto-2-hydroxybutanoate ⇌ (R)-3-Hydroxy-3-methyl-2-oxopentanoate in the cytoplasm. (S)-2-Aceto-2-hydroxybutanoate isomerase (EC 1.1.1.86, 5.4.99.3), encoded by BUA56_RS08825.
- dihydrolipoamide + Isovaleryl-CoA ⇌ S-(2-Methylbutanoyl)-dihydrolipoamide + CoA in the cytoplasm. 3-methylbutanoyl-CoA:enzyme N6-(dihydrolipoyl)lysine (EC 2.3.1.168), encoded by BUA56_RS04545.
- 2-methylbutanoyl-CoA(4-) + dihydrolipoamide ⇌ S-(2-Methylbutanoyl)-dihydrolipoamide + CoA in the cytoplasm. (S)-2-methylbutanoyl-CoA:enzyme N6-(dihydrolipoyl)lysine S-(2-methylbutanoyl)transferase (EC 2.3.1.168), encoded by BUA56_RS04545.
- (R)-2,3-Dihydroxy-3-methylbutanoate → 3-methyl-2-oxobutanoate + H2O in the cytoplasm. dihydroxy-acid dehydratase (2,3-dihydroxy-3-methylbutanoate) (EC 4.2.1.9), encoded by BUA56_RS14855 or BUA56_RS17680 or BUA56_RS14665 or BUA56_RS03100 or BUA56_RS03110.
- 3-Carboxy-3-hydroxy-4-methylpentanoate + CoA + H+ ⇌ 3-methyl-2-oxobutanoate + Acetyl-CoA + H2O in the cytoplasm. 3-methyl-2-oxobutanoate synthase (EC 2.3.3.13, 4.1.3.12), encoded by BUA56_RS08860 or BUA56_RS05070.
- H2O + NAD+ + L-valine ⇌ 3-methyl-2-oxobutanoate + H+ + NADH + Ammonium in the cytoplasm. Valine dehydrogenase (NAD+) (EC 1.4.1.23), encoded by BUA56_RS18955.
- 2-Oxoglutarate + L-valine ⇌ 3-methyl-2-oxobutanoate + L-glutamate in the cytoplasm. Valine Transaminase (EC 2.6.1.42, 2.6.1.6), encoded by BUA56_RS03615.
- 2-Oxoglutarate + L-isoleucine ⇌ 3-methyl-2-oxopentanoate + L-glutamate in the cytoplasm. Isoleucine Transaminase (EC 2.6.1.42), encoded by BUA56_RS03615.
- 3-methyl-2-oxopentanoate + CoA + NAD+ → 2-methylbutanoyl-CoA(4-) + CO2 + NADH in the cytoplasm. 2-oxoisovalerate dehydrogenase (acylating; 3-methyl-2-oxopentanoate) (EC 1.2.1.25), no gene assigned.
- 2-Oxoglutarate + L-leucine ⇌ 4-methyl-2-oxopentanoate + L-glutamate in the cytoplasm. Leucine Transaminase (EC 2.6.1.42, 2.6.1.6, 2.6.1.67), encoded by BUA56_RS03615.
- (R)-2,3-Dihydroxy-3-methylpentanoate → 3-methyl-2-oxopentanoate + H2O in the cytoplasm. Dihydroxy-acid dehydratase (2,3-dihydroxy-3-methylpentanoate) (EC 4.2.1.9), encoded by BUA56_RS17680 or BUA56_RS14855 or BUA56_RS14665 or BUA56_RS03110 or BUA56_RS03100.
- dihydrolipoamide + isobutyryl-CoA(4-) ⇌ S-(2-Methylpropanoyl)-dihydrolipoamide + CoA in the cytoplasm. 2-methylpropanoyl-coa[c]:enzyme N6-(dihydrolipoyl)lysine (EC 2.3.1.168), encoded by BUA56_RS04545.
- 3-Carboxy-2-hydroxy-4-methylpentanoate + NAD+ ⇌ 3-Carboxy-4-methyl-2-oxopentanoate + H+ + NADH in the cytoplasm. 3-isopropylmalate dehydrogenase (EC 1.1.1.85), encoded by BUA56_RS14860.
- 3-Carboxy-2-hydroxy-4-methylpentanoate ⇌ 2-Isopropylmaleate + H2O in the cytoplasm. 3-isopropylmalate dehydratase (EC 4.2.1.33), encoded by BUA56_RS08840 or BUA56_RS08835 or (BUA56_RS08840 and BUA56_RS08835).
- 2-Isopropylmaleate + H2O ⇌ 3-Carboxy-3-hydroxy-4-methylpentanoate in the cytoplasm. 2-isopropylmalate hydratase (EC 4.2.1.33), encoded by BUA56_RS08840 or BUA56_RS08835 or (BUA56_RS08840 and BUA56_RS08835).
- (R)-2,3-Dihydroxy-3-methylbutanoate + NADP+ ⇌ (S)-2-Acetolactate + H+ + NADPH in the cytoplasm. ketol-acid reductoisomerase (2,3-dihydroxy-3-methylbutanoate) (EC 1.1.1.86), encoded by BUA56_RS08825.
- (S)-2-Acetolactate + Thiamine diphosphate ⇌ Hydroxy ethyl Thiamin diphosphate + Pyruvate in the cytoplasm. 2-Acetolactate pyruvate-lyase (carboxylating) (EC 2.2.1.6), encoded by (BUA56_RS02535 or BUA56_RS14850) and (BUA56_RS02530 or BUA56_RS08820).
- 2-Oxobutanoate + Hydroxy ethyl Thiamin diphosphate ⇌ (S)-2-Aceto-2-hydroxybutanoate + Thiamine diphosphate in the cytoplasm. (S)-2-Aceto-2-hydroxybutanoate pyruvate-lyase (carboxylating) (EC 2.2.1.6), encoded by (BUA56_RS02535 or BUA56_RS14850) and (BUA56_RS02530 or BUA56_RS08820).
- H+ + Pyruvate + Thiamine diphosphate → CO2 + Hydroxy ethyl Thiamin diphosphate in the cytoplasm. pyruvatethiamin diphosphate acetaldehydetransferase (EC 2.2.1.6), encoded by ((BUA56_RS08820 or BUA56_RS02530) and (BUA56_RS14850 or BUA56_RS02535)) or (unknown gene and (BUA56_RS20950 or BUA56_RS17810)).
- S-Acetyldihydrolipoamide + Thiamine diphosphate → Hydroxy ethyl Thiamin diphosphate + lipoamide in the cytoplasm. Lipoamide synthase (EC 1.2.4.1), encoded by (BUA56_RS17810 or BUA56_RS20950) and unknown gene.
- (S)-2-Acetolactate ⇌ 2-Oxo-3-hydroxyisovalerate in the cytoplasm. (S)-2-Acetolactate isomerase (EC 5.4.99.3, 1.1.1.86), encoded by BUA56_RS08825.
- (R)-2,3-Dihydroxy-3-methylbutanoate + NADP+ ⇌ 2-Oxo-3-hydroxyisovalerate + H+ + NADPH in the cytoplasm. ketol-acid reductoisomerase (2,3-dihydroxy-3-methylbutanoate) (EC 1.1.1.86), encoded by BUA56_RS08825.
- H2O + L-leucine + NAD+ → 4-methyl-2-oxopentanoate + H+ + NADH + Ammonium in the cytoplasm. L-leucine:NAD+ oxidoreductase(deaminating) irreversible, encoded by BUA56_RS18955.
- H2O + L-isoleucine + NAD+ → 3-methyl-2-oxopentanoate + H+ + NADH + Ammonium in the cytoplasm. ile-L[c]:nad[c]+ oxidoreductase(deaminating) irreversible, encoded by BUA56_RS18955.
- 2-methylacetoacetyl-CoA(4-) + CoA → Acetyl-CoA + Propanoyl-CoA in the cytoplasm. 2-Methylacetyl-CoA thiolase (EC 2.3.1.16), encoded by BUA56_RS06535 or BUA56_RS12765.

Genes: BUA56_RS08825, BUA56_RS04545, BUA56_RS08860, BUA56_RS05070, BUA56_RS02535, BUA56_RS14850, BUA56_RS02530, BUA56_RS08820, BUA56_RS20950, BUA56_RS17810, BUA56_RS14855, BUA56_RS17680, BUA56_RS14665, BUA56_RS03100, BUA56_RS03110, BUA56_RS03615, BUA56_RS14860, BUA56_RS08840, BUA56_RS08835, BUA56_RS18955, BUA56_RS06535, BUA56_RS12765

Subsystem: Valine, leucine, and isoleucine metabolism